DTDP-L-rhamnose biosynthesis in Poseidonocella sedimentorum

Class: Carbohydrate biosynthesis. Proteins placed by automatic annotation (unreviewed entries).

Member: dTDP-4-dehydrorhamnose 3,5-epimerase (EC 5.1.3.13). Genes: SAMN04515673_102450 (A0A1I6D961)
  dTDP-4-dehydro-6-deoxy-alpha-D-glucose = dTDP-4-dehydro-beta-L-rhamnose [RHEA:16969]
Member: dTDP-4-dehydrorhamnose reductase (EC 1.1.1.133). Genes: SAMN04515673_102452 (A0A1I6D9F1)
  dTDP-beta-L-rhamnose + NADP(+) = dTDP-4-dehydro-beta-L-rhamnose + NADPH + H(+) [RHEA:21796]
